A KEGG organism pathway
Organism: Leeuwenhoekiella palythoae (Prokaryotes > Bacteria > Bacteroidota > Leeuwenhoekiella)
Genes are placed on KEGG's reference pathway by orthology. The organism may not use every step.
Only part of this genome's gene assignments is listed here.

Reaction sequence 1:
1. Pyruvate => (S)-2-Acetolactate. (S)-2-Acetolactate + CO2 <=> 2 Pyruvate (R00226, EC 2.2.1.6). Catalysed by acetolactate synthase I/II/III large subunit: ilvB (LDL79_14370); acetolactate synthase I/III small subunit: ilvN (LDL79_14375).
2. (S)-2-Acetolactate <=> 3-Hydroxy-3-methyl-2-oxobutanoic acid (R05071, EC 1.1.1.86). Catalysed by ketol-acid reductoisomerase: ilvC (LDL79_14380).
3. 3-Hydroxy-3-methyl-2-oxobutanoic acid <=> (R)-2,3-Dihydroxy-3-methylbutanoate. (R)-2,3-Dihydroxy-3-methylbutanoate + NADP+ <=> 3-Hydroxy-3-methyl-2-oxobutanoic acid + NADPH + H+ (R04440, EC 1.1.1.86). Catalysed by ketol-acid reductoisomerase: ilvC.
- Alternative to steps 2-3: (S)-2-Acetolactate => (R)-2,3-Dihydroxy-3-methylbutanoate. (R)-2,3-Dihydroxy-3-methylbutanoate + NADP+ <=> (S)-2-Acetolactate + NADPH + H+ (R04439, EC 1.1.1.86). Catalysed by ketol-acid reductoisomerase: ilvC.
4. (R)-2,3-Dihydroxy-3-methylbutanoate => 3-Methyl-2-oxobutanoic acid. (R)-2,3-Dihydroxy-3-methylbutanoate <=> 3-Methyl-2-oxobutanoic acid + H2O (R04441, EC 4.2.1.9). Catalysed by dihydroxy-acid dehydratase: ilvD (LDL79_14365).
5. 3-Methyl-2-oxobutanoic acid => L-Valine. L-Valine + 2-Oxoglutarate <=> 3-Methyl-2-oxobutanoic acid + L-Glutamate (R01214, EC 2.6.1.42). Catalysed by branched-chain amino acid aminotransferase: LDL79_01420, LDL79_03765.
6. New starting compound: 2-Oxobutanoate => (S)-2-Aceto-2-hydroxybutanoate. Pyruvate + 2-Oxobutanoate <=> (S)-2-Aceto-2-hydroxybutanoate + CO2 (R08648, EC 2.2.1.6). Catalysed by acetolactate synthase I/II/III large subunit: ilvB; acetolactate synthase I/III small subunit: ilvN.
7. (S)-2-Aceto-2-hydroxybutanoate <=> (R)-3-Hydroxy-3-methyl-2-oxopentanoate (R05069, EC 1.1.1.86). Catalysed by ketol-acid reductoisomerase: ilvC.
8. (R)-3-Hydroxy-3-methyl-2-oxopentanoate <=> (R)-2,3-Dihydroxy-3-methylpentanoate. (R)-2,3-Dihydroxy-3-methylpentanoate + NADP+ <=> (R)-3-Hydroxy-3-methyl-2-oxopentanoate + NADPH + H+ (R05068, EC 1.1.1.86). Catalysed by ketol-acid reductoisomerase: ilvC.
9. (R)-2,3-Dihydroxy-3-methylpentanoate => (S)-3-Methyl-2-oxopentanoic acid. (R)-2,3-Dihydroxy-3-methylpentanoate <=> (S)-3-Methyl-2-oxopentanoic acid + H2O (R05070, EC 4.2.1.9). Catalysed by dihydroxy-acid dehydratase: ilvD.
10. (S)-3-Methyl-2-oxopentanoic acid => L-Isoleucine. L-Isoleucine + 2-Oxoglutarate <=> (S)-3-Methyl-2-oxopentanoic acid + L-Glutamate (R02199, EC 2.6.1.42). Catalysed by branched-chain amino acid aminotransferase: LDL79_01420, LDL79_03765.

Reaction sequence 2:
1. 3-Methyl-2-oxobutanoic acid + Acetyl-CoA => alpha-Isopropylmalate. alpha-Isopropylmalate + CoA <=> Acetyl-CoA + 3-Methyl-2-oxobutanoic acid + H2O (R01213, EC 2.3.3.13). Catalysed by 2-isopropylmalate synthase: LDL79_14480.
2. alpha-Isopropylmalate <=> (2R,3S)-3-Isopropylmalate. alpha-Isopropylmalate <=> 2-Isopropylmaleate + H2O (R03968, EC 4.2.1.33). Catalysed by 3-isopropylmalate/(R)-2-methylmalate dehydratase large subunit: leuC (LDL79_14475); 3-isopropylmalate/(R)-2-methylmalate dehydratase small subunit: leuD (LDL79_14470). Then: (2R,3S)-3-Isopropylmalate <=> 2-Isopropylmaleate + H2O (R04001, EC 4.2.1.33). Catalysed by 3-isopropylmalate/(R)-2-methylmalate dehydratase large subunit: leuC; 3-isopropylmalate/(R)-2-methylmalate dehydratase small subunit: leuD.
3. (2R,3S)-3-Isopropylmalate => 4-Methyl-2-oxopentanoate. (2R,3S)-3-Isopropylmalate + NAD+ <=> (2S)-2-Isopropyl-3-oxosuccinate + NADH + H+ (R04426, EC 1.1.1.85). Catalysed by 3-isopropylmalate dehydrogenase: leuB (LDL79_14465). Then: 4-Methyl-2-oxopentanoate + CO2 <=> (2S)-2-Isopropyl-3-oxosuccinate (R01652). Non-enzymatic.

Reaction sequence 3 (genes listed for only part of it):
1. Pyruvate => (R)-2-Methylmalate. Reaction R07399.
2. (R)-2-Methylmalate => 2-Methylmaleate. (R)-2-Methylmalate <=> 2-Methylmaleate + H2O (R03896, EC 4.2.1.35). Catalysed by 3-isopropylmalate/(R)-2-methylmalate dehydratase large subunit: leuC; 3-isopropylmalate/(R)-2-methylmalate dehydratase small subunit: leuD.
3. 2-Methylmaleate => D-erythro-3-Methylmalate. 2-Methylmaleate + H2O <=> D-erythro-3-Methylmalate (R03898, EC 4.2.1.35). Catalysed by 3-isopropylmalate/(R)-2-methylmalate dehydratase large subunit: leuC; 3-isopropylmalate/(R)-2-methylmalate dehydratase small subunit: leuD.
4. D-erythro-3-Methylmalate => 2-Oxobutanoate. 2-Oxobutanoate + CO2 + NADH + H+ <=> D-erythro-3-Methylmalate + NAD+ (R00994, EC 1.1.1.85). Catalysed by 3-isopropylmalate dehydrogenase: leuB.

Further reactions:
- L-Threonine => 2-Oxobutanoate. L-Threonine <=> 2-Oxobutanoate + Ammonia (R00996, EC 4.3.1.19). Catalysed by threonine dehydratase: ilvA (LDL79_14385).
- L-Leucine <=> 4-Methyl-2-oxopentanoate. L-Leucine + 2-Oxoglutarate <=> 4-Methyl-2-oxopentanoate + L-Glutamate (R01090, EC 2.6.1.42). Catalysed by branched-chain amino acid aminotransferase: LDL79_01420, LDL79_03765.

The pathway described above: Valine, leucine and isoleucine biosynthesis - Leeuwenhoekiella palythoae
KEGG pathway lpal00290
Class: Metabolism > Amino acid metabolism

Modules complete in this genome:
- Valine/isoleucine biosynthesis, pyruvate => valine / 2-oxobutanoate => isoleucine (M00019)
- Isoleucine biosynthesis, threonine => 2-oxobutanoate => isoleucine (M00570)
- Leucine biosynthesis, 2-oxoisovalerate => 2-oxoisocaproate (M00432)
